# Fatty acid degradation - Candidatus Nitrosomarinus catalinensis
KEGG pathway nct00071
Organism: Candidatus Nitrosomarinus catalinensis (Prokaryotes > Archaea > Nitrososphaerota > Nitrosomarinus)
Genes are placed on KEGG's reference pathway by orthology. The organism may not use every step.
Class: Metabolism > Lipid metabolism

Reactions
- 3-Oxohexanoyl-CoA <=> Butanoyl-CoA + Acetyl-CoA. Acetyl-CoA + Butanoyl-CoA <=> CoA + 3-Oxohexanoyl-CoA (R01177, EC 2.3.1.9). Catalysed by acetyl-CoA C-acetyltransferase: NMSP_0799, NMSP_1574.
- Acetoacetyl-CoA <=> Acetyl-CoA. 2 Acetyl-CoA <=> CoA + Acetoacetyl-CoA (R00238, EC 2.3.1.9). Catalysed by acetyl-CoA C-acetyltransferase: NMSP_0799, NMSP_1574.
- Primary alcohol <=> Aldehyde. Primary alcohol + NAD+ <=> Aldehyde + NADH + H+ (R00623, EC 1.1.1.1). Catalysed by alcohol dehydrogenase, propanol-preferring: adh_1 (NMSP_0465), adh_2 (NMSP_1151).
